Protein biosynthesis > organelle machinery > mitochondrial ribosome > large ribosomal subunit proteome > component mtRPL2-N-terminal
Solanum lycopersicum, MapMan bin assignment (PLAZA 5.0)

Identifier: 17.7.1.1.2
Parent bin: Protein biosynthesis > organelle machinery > mitochondrial ribosome > large ribosomal subunit proteome

Genes assigned to this bin (2):
- Solyc00g500103.1
- Solyc00g500228.1
